Chromatin organisation > post-translational histone modification > histone acetylation > NuA4 histone acetyltransferase complex > TINTIN module > methylation reader component MRG
Arabidopsis thaliana, MapMan bin assignment (PLAZA 5.0)

Identifier: 12.3.1.1.3.2
Parent bin: Chromatin organisation > post-translational histone modification > histone acetylation > NuA4 histone acetyltransferase complex > TINTIN module

Genes assigned to this bin (2):
- AT4G37280 (MRG family protein)
- AT1G02740 (MRG family protein)
